L-leucine biosynthesis in Paramixta manurensis

Class: Amino-acid biosynthesis. Proteins placed by automatic annotation (unreviewed entries).

Sub-pathway: L-leucine from 3-methyl-2-oxobutanoate
Step 1 of 4: 2-isopropylmalate synthase (EC 2.3.3.13). Genes: leuA (PMPD1_0854, A0A6M8U5C0)
  3-methyl-2-oxobutanoate + acetyl-CoA + H2O = (2S)-2-isopropylmalate + CoA + H(+) [RHEA:21524]
Step 2 of 4: 3-isopropylmalate dehydratase (EC 4.2.1.33). Genes: leuC (PMPD1_3160, A0A6M8UBH9), leuD (PMPD1_0851, A0A6M8UGA9), leuD (PMPD1_3159, A0A6M8UI65), leuC (PMPD1_0852, A0A6M8UK37)
  (2R,3S)-3-isopropylmalate = (2S)-2-isopropylmalate [RHEA:32287]
Step 3 of 4: 3-isopropylmalate dehydrogenase (EC 1.1.1.85). Genes: leuB (PMPD1_0853, A0A6M8U8L6)
  (2R,3S)-3-isopropylmalate + NAD(+) = 4-methyl-2-oxopentanoate + CO2 + NADH [RHEA:32271]
Step 4 of 4: branched-chain-amino-acid transaminase (EC 2.6.1.42). Genes: ilvE (PMPD1_4281, A0A6M8UJQ7)
  L-leucine + 2-oxoglutarate = 4-methyl-2-oxopentanoate + L-glutamate [RHEA:18321]
  L-valine + 2-oxoglutarate = 3-methyl-2-oxobutanoate + L-glutamate [RHEA:24813]
  L-isoleucine + 2-oxoglutarate = (S)-3-methyl-2-oxopentanoate + L-glutamate [RHEA:24801]
